Organism: Digitaria exilis
Source: MapMan bin assignment (PLAZA 5.0)

Genes assigned to this bin (1):
- Dexi5B01G0005250

MapMan bin: RNA processing > organelle machinery > pre-mRNA splicing > mitochondrial RNA splicing > group-II intron splicing > splicing factor (MISF26)
Identifier: 16.11.4.2.1.10
Parent bin: RNA processing > organelle machinery > pre-mRNA splicing > mitochondrial RNA splicing > group-II intron splicing
